A KEGG organism pathway
Organism: Candidatus Nanopelagicus hibericus (Prokaryotes > Bacteria > Actinomycetota > Nanopelagicus)
Derived from the reference map by orthology, which does not show that the pathway is active here.
Only part of this genome's gene assignments is listed here.

[Reactions]
Aldehyde <=> Fatty acid. Aldehyde + NAD+ + H2O <=> Fatty acid + NADH + H+ (R00631, EC 1.2.1.3). Catalysed by aldehyde dehydrogenase (NAD+): B1s21160_00985.

Name of this pathway: Fatty acid degradation - Candidatus Nanopelagicus hibericus
KEGG pathway nhi00071
Class: Metabolism > Lipid metabolism
